Urea degradation in Ascodesmis nigricans

Class: Nitrogen metabolism. Proteins placed by automatic annotation (unreviewed entries).

Sub-pathway: CO(2) and NH(3) from urea (urease route)
Step 1 of 1: urease (EC 3.5.1.5). Genes: EX30DRAFT_85492 (A0A4S2N342)
  urea + 2 H2O + H(+) = hydrogencarbonate + 2 NH4(+) [RHEA:20557]
